Pathway: Tyrosine metabolism - Lagenorhynchus albirostris (white-beaked dolphin)
KEGG pathway lalb00350
Organism: Lagenorhynchus albirostris (white-beaked dolphin) (Eukaryotes > Animals > Mammals > Artiodactyla)
The steps and any description are KEGG's general ones. This genome's genes are matched to them by orthology.
Class: Metabolism > Amino acid metabolism

[Catecholamine biosynthesis, tyrosine => dopamine => noradrenaline => adrenaline (module M00042, complete in this genome)]
1) L-Tyrosine => 3,4-Dihydroxy-L-phenylalanine. L-Tyrosine + Oxygen <=> 3,4-Dihydroxy-L-phenylalanine + H2O (R00731, EC 1.14.18.1). Catalysed by tyrosinase: TYR (132525333). Alternatively: Tetrahydrobiopterin + L-Tyrosine + Oxygen <=> 3,4-Dihydroxy-L-phenylalanine + Dihydrobiopterin + H2O (R01815, EC 1.14.16.2). Catalysed by tyrosine 3-monooxygenase: TH (132526580).
2) 3,4-Dihydroxy-L-phenylalanine => Dopamine. 3,4-Dihydroxy-L-phenylalanine <=> Dopamine + CO2 (R02080, EC 4.1.1.28). Catalysed by aromatic-L-amino-acid/L-tryptophan decarboxylase: DDC (132524912).
3) Dopamine => L-Noradrenaline. Dopamine + 2 Ascorbate + Oxygen <=> L-Noradrenaline + 2 Monodehydroascorbate + H2O (R02535, EC 1.14.17.1). Catalysed by dopamine beta-monooxygenase: DBH (132523196).
4) L-Noradrenaline => L-Adrenaline. S-Adenosyl-L-methionine + L-Noradrenaline <=> S-Adenosyl-L-homocysteine + L-Adrenaline (R02533, EC 2.1.1.28). Catalysed by phenylethanolamine N-methyltransferase: PNMT (132511208).

[Thyroid hormone biosynthesis, tyrosine => triiodothyronine/thyroxine (module M00043, complete in this genome)]
1) L-Tyrosine => 3-Iodo-L-tyrosine. Hydroiodic acid + 3-Iodo-L-tyrosine <=> Iodine + L-Tyrosine (R03539, EC 1.11.1.8). Catalysed by thyroid peroxidase: TPO (132531324).
2) 3-Iodo-L-tyrosine => 3,5-Diiodo-L-tyrosine. Hydroiodic acid + 3,5-Diiodo-L-tyrosine <=> 3-Iodo-L-tyrosine + Iodine (R03973, EC 1.11.1.8). Catalysed by thyroid peroxidase: TPO.
3) 3,5-Diiodo-L-tyrosine => Triiodothyronine. 3-Iodo-L-tyrosine + 3,5-Diiodo-L-tyrosine + Hydrogen peroxide <=> Triiodothyronine + Dehydroalanine + 2 H2O (R03953, EC 1.11.1.8). Catalysed by thyroid peroxidase: TPO.
4) From the product of step 2: 3,5-Diiodo-L-tyrosine => Thyroxine. 2 3,5-Diiodo-L-tyrosine + Hydrogen peroxide <=> Thyroxine + Dehydroalanine + 2 H2O (R03208, EC 1.11.1.8). Catalysed by thyroid peroxidase: TPO.

[Tyrosine degradation, tyrosine => homogentisate (module M00044, partly present)]
1) L-Tyrosine => 3-(4-Hydroxyphenyl)pyruvate. L-Tyrosine + 2-Oxoglutarate <=> 3-(4-Hydroxyphenyl)pyruvate + L-Glutamate (R00734, EC 2.6.1.1, 2.6.1.5). Catalysed by tyrosine aminotransferase: TAT (132509711); aspartate aminotransferase, cytoplasmic: GOT1 (132507097), GOT1L1 (132512733); aspartate aminotransferase, mitochondrial: GOT2 (132510268). Alternatively: L-Tyrosine + H2O + Oxygen <=> 3-(4-Hydroxyphenyl)pyruvate + Ammonia + Hydrogen peroxide (R00729, EC 1.4.3.2). Catalysed by L-amino-acid oxidase: IL4I1 (132509908), 132516245.
2) 3-(4-Hydroxyphenyl)pyruvate => Homogentisate. Reaction R02521. No gene is listed for this step.
3) Homogentisate => 4-Maleylacetoacetate. Homogentisate + Oxygen <=> 4-Maleylacetoacetate (R02519, EC 1.13.11.5). Catalysed by homogentisate 1,2-dioxygenase: HGD (132521170).
4) 4-Maleylacetoacetate <=> 4-Fumarylacetoacetate (R03181, EC 5.2.1.2). Catalysed by maleylacetoacetate isomerase: GSTZ1 (132508672).
5) 4-Fumarylacetoacetate => Acetoacetate + Fumarate. Acetoacetate + Fumarate <=> 4-Fumarylacetoacetate + H2O (R01364, EC 3.7.1.2). Catalysed by fumarylacetoacetase: FAH (132524836).

[Further reactions]
3,4-Dihydroxyphenylacetaldehyde => 3,4-Dihydroxyphenylacetate. 3,4-Dihydroxyphenylacetaldehyde + NAD+ + H2O <=> 3,4-Dihydroxyphenylacetate + NADH + H+ (R03300, EC 1.2.1.5). Catalysed by aldehyde dehydrogenase (NAD(P)+): ALDH3A1 (132511203), ALDH3B1 (132525559), ALDH3B2 (132526050).
3,4-Dihydroxyphenylacetate => Homovanillate. S-Adenosyl-L-methionine + 3,4-Dihydroxyphenylacetate <=> S-Adenosyl-L-homocysteine + Homovanillate (R03304, EC 2.1.1.6). Catalysed by catechol O-methyltransferase: COMT (132503895), 132526086.
3,4-Dihydroxyphenylacetaldehyde => 3,4-Dihydroxyphenylacetate. 3,4-Dihydroxyphenylacetaldehyde + NADP+ + H2O <=> 3,4-Dihydroxyphenylacetate + NADPH + H+ (R03302, EC 1.2.1.5). Catalysed by aldehyde dehydrogenase (NAD(P)+): ALDH3A1, ALDH3B1, ALDH3B2.
L-Dopachrome <=> 5,6-Dihydroxyindole-2-carboxylate (R03673, EC 5.3.3.12). Catalysed by dopachrome tautomerase: DCT (132508639).
5,6-Dihydroxyindole-2-carboxylate => 5,6-Indolequinone-2-carboxylic acid. 2 5,6-Dihydroxyindole-2-carboxylate + Oxygen <=> 2 5,6-Indolequinone-2-carboxylic acid + 2 H2O (R08965, EC 1.14.18.-). Catalysed by tyrosinase-related protein 1: TYRP1 (132522903).
5,6-Dihydroxyindole => Indole-5,6-quinone. 2 5,6-Dihydroxyindole + Oxygen <=> 2 Indole-5,6-quinone + 2 H2O (R04884, EC 1.14.18.1). Catalysed by tyrosinase: TYR.
L-Tyrosine => Tyramine. L-Tyrosine <=> Tyramine + CO2 (R00736, EC 4.1.1.28). Catalysed by aromatic-L-amino-acid/L-tryptophan decarboxylase: DDC.
Tyramine => 4-Hydroxyphenylacetaldehyde. Tyramine + H2O + Oxygen <=> 4-Hydroxyphenylacetaldehyde + Ammonia + Hydrogen peroxide (R02382, EC 1.4.3.21, 1.4.3.4). Catalysed by monoamine oxidase: MAOB (132513588), 132513658; primary-amine oxidase: AOC3 (132512030), AOC2 (132512031).
4-Hydroxyphenylacetaldehyde <=> 4-Hydroxyphenylacetate. 4-Hydroxyphenylacetaldehyde + NAD+ + H2O <=> 4-Hydroxyphenylacetate + NADH + H+ (R02695, EC 1.2.1.5). Catalysed by aldehyde dehydrogenase (NAD(P)+): ALDH3A1, ALDH3B1, ALDH3B2.
3-Fumarylpyruvate => Pyruvate + Fumarate. 3-Fumarylpyruvate + H2O <=> Fumarate + Pyruvate (R01085, EC 3.7.1.5). Catalysed by acylpyruvate hydrolase: FAHD1 (132505593), 132507348.
Gentisate aldehyde => 2,5-Dihydroxybenzoate. 2,5-Dihydroxybenzoate + Hydrogen peroxide <=> Gentisate aldehyde + Oxygen + H2O (R02657, EC 1.2.3.1). Catalysed by aldehyde oxidase: 132521513, AOX1 (132522183).
4-Hydroxyphenylacetaldehyde <=> 4-Hydroxyphenylacetate. 4-Hydroxyphenylacetaldehyde + NADP+ + H2O <=> 4-Hydroxyphenylacetate + NADPH + H+ (R02697, EC 1.2.1.5). Catalysed by aldehyde dehydrogenase (NAD(P)+): ALDH3A1, ALDH3B1, ALDH3B2.
L-Tyrosine => Dopaquinone. 3,4-Dihydroxy-L-phenylalanine + L-Tyrosine + Oxygen <=> Dopaquinone + 3,4-Dihydroxy-L-phenylalanine + H2O (R02078, EC 1.14.18.1). Catalysed by tyrosinase: TYR.
3-(4-Hydroxyphenyl)pyruvate <=> 2-Hydroxy-3-(4-hydroxyphenyl)propenoate (R03342, EC 5.3.2.1). Catalysed by phenylpyruvate tautomerase: MIF (132504012).
Dopamine => 3,4-Dihydroxyphenylacetaldehyde. Dopamine + H2O + Oxygen <=> 3,4-Dihydroxyphenylacetaldehyde + Ammonia + Hydrogen peroxide (R04300, EC 1.4.3.21, 1.4.3.4). Catalysed by monoamine oxidase: MAOB, 132513658; primary-amine oxidase: AOC3, AOC2.
Dopamine => 3-Methoxytyramine. S-Adenosyl-L-methionine + Dopamine <=> S-Adenosyl-L-homocysteine + 3-Methoxytyramine (R04301, EC 2.1.1.6). Catalysed by catechol O-methyltransferase: COMT, 132526086.
3-Methoxytyramine => 3-Methoxy-4-hydroxyphenylacetaldehyde. 3-Methoxytyramine + H2O + Oxygen <=> 3-Methoxy-4-hydroxyphenylacetaldehyde + Hydrogen peroxide + Ammonia (R04890, EC 1.4.3.4). Catalysed by monoamine oxidase: MAOB, 132513658.
3-Methoxy-4-hydroxyphenylacetaldehyde => Homovanillate. 3-Methoxy-4-hydroxyphenylacetaldehyde + NAD+ + H2O <=> Homovanillate + NADH + H+ (R04888, EC 1.2.1.5). Catalysed by aldehyde dehydrogenase (NAD(P)+): ALDH3A1, ALDH3B1, ALDH3B2.
3-Methoxy-4-hydroxyphenylacetaldehyde => Homovanillate. 3-Methoxy-4-hydroxyphenylacetaldehyde + NADP+ + H2O <=> Homovanillate + NADPH + H+ (R04889, EC 1.2.1.5). Catalysed by aldehyde dehydrogenase (NAD(P)+): ALDH3A1, ALDH3B1, ALDH3B2.
L-Noradrenaline => 3,4-Dihydroxymandelaldehyde. L-Noradrenaline + H2O + Oxygen <=> 3,4-Dihydroxymandelaldehyde + Ammonia + Hydrogen peroxide (R02532, EC 1.4.3.4). Catalysed by monoamine oxidase: MAOB, 132513658.
3,4-Dihydroxymandelaldehyde <=> 3,4-Dihydroxymandelate. 3,4-Dihydroxymandelaldehyde + NAD+ + H2O <=> 3,4-Dihydroxymandelate + NADH + H+ (R04882, EC 1.2.1.5). Catalysed by aldehyde dehydrogenase (NAD(P)+): ALDH3A1, ALDH3B1, ALDH3B2.
3,4-Dihydroxymandelate <=> 3-Methoxy-4-hydroxymandelate. S-Adenosyl-L-methionine + 3,4-Dihydroxymandelate <=> S-Adenosyl-L-homocysteine + 3-Methoxy-4-hydroxymandelate (R04887, EC 2.1.1.6). Catalysed by catechol O-methyltransferase: COMT, 132526086.
3,4-Dihydroxymandelaldehyde <=> 3,4-Dihydroxymandelate. 3,4-Dihydroxymandelaldehyde + NADP+ + H2O <=> 3,4-Dihydroxymandelate + NADPH + H+ (R04883, EC 1.2.1.5). Catalysed by aldehyde dehydrogenase (NAD(P)+): ALDH3A1, ALDH3B1, ALDH3B2.
L-Noradrenaline => L-Normetanephrine. S-Adenosyl-L-methionine + L-Noradrenaline <=> S-Adenosyl-L-homocysteine + L-Normetanephrine (R02534, EC 2.1.1.6). Catalysed by catechol O-methyltransferase: COMT, 132526086.
L-Normetanephrine => 3-Methoxy-4-hydroxyphenylglycolaldehyde. L-Normetanephrine + H2O + Oxygen <=> 3-Methoxy-4-hydroxyphenylglycolaldehyde + Ammonia + Hydrogen peroxide (R04893, EC 1.4.3.4). Catalysed by monoamine oxidase: MAOB, 132513658.
3-Methoxy-4-hydroxyphenylglycolaldehyde => 3-Methoxy-4-hydroxymandelate. 3-Methoxy-4-hydroxyphenylglycolaldehyde + NAD+ + H2O <=> 3-Methoxy-4-hydroxymandelate + NADH + H+ (R04891, EC 1.2.1.5). Catalysed by aldehyde dehydrogenase (NAD(P)+): ALDH3A1, ALDH3B1, ALDH3B2.
3-Methoxy-4-hydroxyphenylglycolaldehyde => 3-Methoxy-4-hydroxymandelate. 3-Methoxy-4-hydroxyphenylglycolaldehyde + NADP+ + H2O <=> 3-Methoxy-4-hydroxymandelate + NADPH + H+ (R04892, EC 1.2.1.5). Catalysed by aldehyde dehydrogenase (NAD(P)+): ALDH3A1, ALDH3B1, ALDH3B2.
L-Adrenaline => 3,4-Dihydroxymandelaldehyde. L-Adrenaline + H2O + Oxygen <=> 3,4-Dihydroxymandelaldehyde + Methylamine + Hydrogen peroxide (R02919, EC 1.4.3.4). Catalysed by monoamine oxidase: MAOB, 132513658.
L-Adrenaline => L-Metanephrine. S-Adenosyl-L-methionine + L-Adrenaline <=> S-Adenosyl-L-homocysteine + L-Metanephrine (R02920, EC 2.1.1.6). Catalysed by catechol O-methyltransferase: COMT, 132526086.
L-Metanephrine => 3-Methoxy-4-hydroxyphenylglycolaldehyde. L-Metanephrine + H2O + Oxygen <=> 3-Methoxy-4-hydroxyphenylglycolaldehyde + Hydrogen peroxide + Methylamine (R04894, EC 1.4.3.4). Catalysed by monoamine oxidase: MAOB, 132513658.
3,4-Dihydroxyphenylethyleneglycol <=> 3,4-Dihydroxymandelaldehyde. 3,4-Dihydroxyphenylethyleneglycol + NAD+ <=> 3,4-Dihydroxymandelaldehyde + NADH + H+ (R04880, EC 1.1.1.1). Catalysed by alcohol dehydrogenase 1/7: 132519656, ADH7 (132519658); alcohol dehydrogenase 4: 132519593.
3,4-Dihydroxyphenylethyleneglycol => 3-Methoxy-4-hydroxyphenylethyleneglycol. S-Adenosyl-L-methionine + 3,4-Dihydroxyphenylethyleneglycol <=> S-Adenosyl-L-homocysteine + 3-Methoxy-4-hydroxyphenylethyleneglycol (R04881, EC 2.1.1.6). Catalysed by catechol O-methyltransferase: COMT, 132526086.

[Modules complete in this genome]
Thyroid hormone biosynthesis, tyrosine => triiodothyronine/thyroxine (M00043)
Catecholamine biosynthesis, tyrosine => dopamine => noradrenaline => adrenaline (M00042)
